Lipid IV(A) biosynthesis in Flavobacterium weaverense

Class: Glycolipid biosynthesis. Proteins placed by automatic annotation (unreviewed entries).

Sub-pathway: lipid IV(A) from (3R)-3-hydroxytetradecanoyl-[acyl-carrier-protein] and UDP-N-acetyl-alpha-D-glucosamine
Step 2 of 6: UDP-3-O-acyl-N-acetylglucosamine deacetylase (EC 3.5.1.108); 3-hydroxyacyl-[acyl-carrier-protein] dehydratase (EC 4.2.1.59). Genes: fabZ (BC961_1474, A0A3L9ZX50)
  a UDP-3-O-[(3R)-3-hydroxyacyl]-N-acetyl-alpha-D-glucosamine + H2O = a UDP-3-O-[(3R)-3-hydroxyacyl]-alpha-D-glucosamine + acetate [RHEA:67816]
  a (3R)-hydroxyacyl-[ACP] = a (2E)-enoyl-[ACP] + H2O [RHEA:13097]
Step 6 of 6: tetraacyldisaccharide 4'-kinase (EC 2.7.1.130). Genes: lpxK (BC961_2317, A0A3L9ZRH9)
  a lipid A disaccharide + ATP = a lipid IVA + ADP + H(+) [RHEA:67840]
